SapurV1A.1368s0050 targets
Salix purpurea, PlantRegMap

Method: promoter scan with the factor's binding motif, no further support

Genes with the motif in their promoter (420):
SapurV1A.0259s0120, SapurV1A.3078s0020, SapurV1A.0312s0020, SapurV1A.1164s0040, SapurV1A.0635s0170, SapurV1A.0136s0170, SapurV1A.0408s0170, SapurV1A.0019s0700, SapurV1A.0516s0140, SapurV1A.0019s1100, SapurV1A.1356s0150, SapurV1A.0652s0040, SapurV1A.0073s0390, SapurV1A.0282s0140, SapurV1A.0038s0170, SapurV1A.0869s0100, SapurV1A.0807s0100, SapurV1A.0367s0110, SapurV1A.0006s0290, SapurV1A.1648s0090, SapurV1A.0919s0080, SapurV1A.0008s0570, SapurV1A.0294s0180, SapurV1A.0367s0060, SapurV1A.1335s0020,
SapurV1A.0076s0160, SapurV1A.0029s0280, SapurV1A.0285s0080, SapurV1A.0084s0440, SapurV1A.0927s0060, SapurV1A.0492s0040, SapurV1A.0442s0050, SapurV1A.0006s0770, SapurV1A.0076s0340, SapurV1A.0023s0520, SapurV1A.0073s0050, SapurV1A.0190s0290, SapurV1A.0725s0140, SapurV1A.2986s0010, SapurV1A.0122s0240, SapurV1A.0058s0670, SapurV1A.2296s0020, SapurV1A.0517s0100, SapurV1A.0077s0410, SapurV1A.0308s0110, SapurV1A.0475s0030, SapurV1A.0250s0060, SapurV1A.0425s0120, SapurV1A.0070s0280, SapurV1A.0382s0070,
SapurV1A.0283s0280, SapurV1A.0751s0010, SapurV1A.0132s0150, SapurV1A.0618s0070, SapurV1A.1418s0020, SapurV1A.0070s0590, SapurV1A.0277s0250, SapurV1A.0482s0030, SapurV1A.0009s1300, SapurV1A.0077s0120, SapurV1A.0018s0560, SapurV1A.3635s0020, SapurV1A.0529s0160, SapurV1A.0021s0930, SapurV1A.0382s0060, SapurV1A.0040s0560, SapurV1A.0014s1070, SapurV1A.0874s0040, SapurV1A.0391s0260, SapurV1A.0270s0300, SapurV1A.0618s0110, SapurV1A.1073s0010, SapurV1A.0794s0090, SapurV1A.0458s0040, SapurV1A.0769s0070,
SapurV1A.0215s0410, SapurV1A.0102s0400, SapurV1A.0902s0120, SapurV1A.0478s0160, SapurV1A.0476s0060, SapurV1A.0071s0690, SapurV1A.0067s0290, SapurV1A.1038s0100, SapurV1A.0575s0110, SapurV1A.0797s0010, SapurV1A.0092s0020, SapurV1A.1038s0080, SapurV1A.0701s0060, SapurV1A.0522s0090, SapurV1A.0027s0570, SapurV1A.0758s0020, SapurV1A.0194s0200, SapurV1A.0070s0610, SapurV1A.0261s0150, SapurV1A.0388s0010, SapurV1A.0014s0470, SapurV1A.0146s0030, SapurV1A.1422s0040, SapurV1A.0514s0090, SapurV1A.0124s0160,
SapurV1A.0056s0070, SapurV1A.0458s0300, SapurV1A.0394s0120, SapurV1A.1305s0040, SapurV1A.0092s0010, SapurV1A.0110s0240, SapurV1A.0544s0190, SapurV1A.0161s0300, SapurV1A.1409s0120, SapurV1A.1591s0030, SapurV1A.0691s0140, SapurV1A.0066s0120, SapurV1A.0359s0270, SapurV1A.0020s0340, SapurV1A.0672s0110, SapurV1A.1208s0080, SapurV1A.0918s0170, SapurV1A.0003s0260, SapurV1A.0701s0070, SapurV1A.0923s0030, SapurV1A.0369s0210, SapurV1A.0065s0420, SapurV1A.1575s0040, SapurV1A.0357s0040, SapurV1A.0484s0030,
SapurV1A.0299s0150, SapurV1A.0275s0130, SapurV1A.0068s0320, SapurV1A.0292s0260, SapurV1A.0279s0050, SapurV1A.0151s0300, SapurV1A.0168s0210, SapurV1A.0017s0020, SapurV1A.1973s0030, SapurV1A.0014s0080, SapurV1A.2520s0010, SapurV1A.0650s0060, SapurV1A.0020s0010, SapurV1A.1210s0040, SapurV1A.1210s0030, SapurV1A.0049s0010, SapurV1A.1381s0030, SapurV1A.1409s0130, SapurV1A.0085s0420, SapurV1A.1924s0020, SapurV1A.0531s0190, SapurV1A.1280s0020, SapurV1A.0010s0220, SapurV1A.0246s0040, SapurV1A.0279s0040,
SapurV1A.0239s0400, SapurV1A.0185s0340, SapurV1A.0460s0070, SapurV1A.0076s0480, SapurV1A.0102s0310, SapurV1A.0039s0130, SapurV1A.0268s0140, SapurV1A.1854s0010, SapurV1A.0255s0220, SapurV1A.0056s0440, SapurV1A.0518s0280, SapurV1A.1344s0060, SapurV1A.0123s0470, SapurV1A.0023s0890, SapurV1A.2371s0030, SapurV1A.0338s0020, SapurV1A.0243s0160, SapurV1A.0584s0040, SapurV1A.0065s0450, SapurV1A.0350s0120, SapurV1A.0172s0260, SapurV1A.0102s0280, SapurV1A.1833s0010, SapurV1A.0242s0040, SapurV1A.0684s0140,
SapurV1A.0075s0040, SapurV1A.0016s0080, SapurV1A.0232s0060, SapurV1A.0794s0130, SapurV1A.2960s0010, SapurV1A.0003s0140, SapurV1A.5204s0010, SapurV1A.0258s0220, SapurV1A.0283s0120, SapurV1A.0010s1180, SapurV1A.1650s0010, SapurV1A.0065s0700, SapurV1A.1209s0030, SapurV1A.0486s0190, SapurV1A.0141s0290, SapurV1A.0489s0220, SapurV1A.0542s0010, SapurV1A.0083s0410, SapurV1A.0020s0600, SapurV1A.0307s0140, SapurV1A.1440s0070, SapurV1A.0845s0120, SapurV1A.3764s0010, SapurV1A.0074s0380, SapurV1A.0009s1290,
SapurV1A.0285s0280, SapurV1A.0886s0030, SapurV1A.0098s0270, SapurV1A.0357s0170, SapurV1A.0305s0040, SapurV1A.0512s0050, SapurV1A.0919s0040, SapurV1A.0084s0470, SapurV1A.0012s0140, SapurV1A.0593s0070, SapurV1A.0032s0270, SapurV1A.0367s0050, SapurV1A.0345s0190, SapurV1A.1652s0010, SapurV1A.0117s0140, SapurV1A.3029s0020, SapurV1A.0001s2920, SapurV1A.1314s0030, SapurV1A.0645s0070, SapurV1A.0040s0010, SapurV1A.3735s0010, SapurV1A.2050s0020, SapurV1A.1923s0040, SapurV1A.0832s0160, SapurV1A.1130s0080,
SapurV1A.0710s0100, SapurV1A.0037s0690, SapurV1A.0016s0090, SapurV1A.1815s0010, SapurV1A.4158s0020, SapurV1A.0321s0260, SapurV1A.0594s0170, SapurV1A.0376s0060, SapurV1A.0417s0140, SapurV1A.0404s0090, SapurV1A.0501s0150, SapurV1A.1494s0050, SapurV1A.0372s0030, SapurV1A.1237s0120, SapurV1A.0100s0110, SapurV1A.1663s0010, SapurV1A.0020s0310, SapurV1A.0823s0210, SapurV1A.0110s0210, SapurV1A.0651s0080, SapurV1A.0615s0220, SapurV1A.2148s0010, SapurV1A.0564s0050, SapurV1A.0058s0020, SapurV1A.0817s0040,
SapurV1A.0048s0320, SapurV1A.0894s0170, SapurV1A.0500s0110, SapurV1A.0031s0030, SapurV1A.1438s0110, SapurV1A.1263s0100, SapurV1A.0114s0300, SapurV1A.0010s0970, SapurV1A.0020s0610, SapurV1A.0400s0130, SapurV1A.0312s0080, SapurV1A.1481s0020, SapurV1A.1249s0150, SapurV1A.0006s0540, SapurV1A.1148s0060, SapurV1A.0250s0240, SapurV1A.0025s0790, SapurV1A.1523s0040, SapurV1A.0379s0280, SapurV1A.0409s0100, SapurV1A.0331s0190, SapurV1A.0088s0470, SapurV1A.0264s0110, SapurV1A.0620s0100, SapurV1A.0086s0650,
SapurV1A.0613s0140, SapurV1A.0621s0160, SapurV1A.0033s0710, SapurV1A.0435s0070, SapurV1A.7175s0010, SapurV1A.0424s0020, SapurV1A.0749s0110, SapurV1A.1036s0050, SapurV1A.0283s0130, SapurV1A.0033s0260, SapurV1A.0500s0090, SapurV1A.0589s0020, SapurV1A.0301s0030, SapurV1A.0510s0110, SapurV1A.0564s0020, SapurV1A.2301s0010, SapurV1A.1650s0020, SapurV1A.1456s0030, SapurV1A.0710s0090, SapurV1A.0036s0800, SapurV1A.0395s0180, SapurV1A.0076s0170, SapurV1A.0011s0450, SapurV1A.0603s0010, SapurV1A.0079s0360,
SapurV1A.0159s0350, SapurV1A.0984s0040, SapurV1A.0172s0210, SapurV1A.3526s0020, SapurV1A.0019s0570, SapurV1A.1651s0080, SapurV1A.0151s0320, SapurV1A.0445s0210, SapurV1A.0769s0080, SapurV1A.0491s0070, SapurV1A.1071s0080, SapurV1A.0133s0460, SapurV1A.6323s0010, SapurV1A.0504s0300, SapurV1A.0006s1250, SapurV1A.0168s0230, SapurV1A.1011s0050, SapurV1A.1686s0010, SapurV1A.0135s0030, SapurV1A.0241s0110, SapurV1A.1290s0060, SapurV1A.0854s0080, SapurV1A.3357s0010, SapurV1A.0729s0030, SapurV1A.0618s0080,
SapurV1A.0195s0220, SapurV1A.1164s0110, SapurV1A.1304s0070, SapurV1A.0219s0230, SapurV1A.0007s0560, SapurV1A.0007s0520, SapurV1A.1076s0040, SapurV1A.2648s0010, SapurV1A.0348s0190, SapurV1A.2798s0010, SapurV1A.0701s0030, SapurV1A.2563s0010, SapurV1A.4690s0010, SapurV1A.0143s0180, SapurV1A.1811s0010, SapurV1A.6276s0030, SapurV1A.0669s0120, SapurV1A.0108s0120, SapurV1A.1083s0110, SapurV1A.0395s0230, SapurV1A.1248s0060, SapurV1A.1200s0130, SapurV1A.2640s0020, SapurV1A.0001s1750, SapurV1A.3815s0030,
SapurV1A.0082s0300, SapurV1A.1798s0030, SapurV1A.0081s0640, SapurV1A.1083s0120, SapurV1A.0123s0480, SapurV1A.3524s0010, SapurV1A.8203s0010, SapurV1A.0827s0040, SapurV1A.0442s0360, SapurV1A.0058s0010, SapurV1A.0089s0720, SapurV1A.0017s0340, SapurV1A.0042s0430, SapurV1A.0210s0060, SapurV1A.0226s0200, SapurV1A.2349s0030, SapurV1A.1944s0010, SapurV1A.1249s0040, SapurV1A.0407s0270, SapurV1A.0356s0200, SapurV1A.0228s0120, SapurV1A.1131s0010, SapurV1A.0272s0100, SapurV1A.4471s0010, SapurV1A.0007s1120,
SapurV1A.0049s0170, SapurV1A.0041s0180, SapurV1A.0805s0190, SapurV1A.0577s0250, SapurV1A.0589s0010, SapurV1A.4701s0020, SapurV1A.0179s0290, SapurV1A.0109s0070, SapurV1A.0207s0160, SapurV1A.0377s0030, SapurV1A.1069s0050, SapurV1A.0362s0170, SapurV1A.0545s0150, SapurV1A.0862s0090, SapurV1A.0009s0940, SapurV1A.0845s0140, SapurV1A.0047s0140, SapurV1A.0118s0270, SapurV1A.0278s0260, SapurV1A.0209s0220, SapurV1A.0437s0110, SapurV1A.0013s0700, SapurV1A.0403s0010, SapurV1A.1156s0030, SapurV1A.0195s0060,
SapurV1A.0308s0050, SapurV1A.0812s0030, SapurV1A.0075s0050, SapurV1A.0259s0020, SapurV1A.0699s0270, SapurV1A.0520s0010, SapurV1A.0596s0200, SapurV1A.1019s0050, SapurV1A.4081s0020, SapurV1A.0214s0340, SapurV1A.2760s0010, SapurV1A.2534s0020, SapurV1A.0163s0210, SapurV1A.0029s0510, SapurV1A.0342s0210, SapurV1A.3749s0020, SapurV1A.2986s0020, SapurV1A.0756s0060, SapurV1A.0068s0140, SapurV1A.0149s0510
